2-deoxy-D-ribose 1-phosphate degradation in Sanguibacter gelidistatuariae

Class: Carbohydrate degradation. Proteins placed by automatic annotation (unreviewed entries).

Sub-pathway: D-glyceraldehyde 3-phosphate and acetaldehyde from 2-deoxy-alpha-D-ribose 1-phosphate
Step 2 of 2: deoxyribose-phosphate aldolase (EC 4.1.2.4). Genes: deoC (SAMN05216410_1898, A0A1G6MJU1)
  2-deoxy-D-ribose 5-phosphate = D-glyceraldehyde 3-phosphate + acetaldehyde [RHEA:12821]
